Xylan Metabolism in Catenuloplanes japonicus NRRL B 16061
Subsystem of EMBL GEMs Catenuloplanes japonicus NRRL B 16061, a genome-scale metabolic model of Catenuloplanes japonicus NRRL B 16061. It holds 6 reactions and 5 genes.
The model file names no subsystems; reactions are grouped by the subsystem or pathway that their identifiers have in BiGG, VMH, KEGG or MetaCyc, so a group may be only a fragment of its pathway.

reaction | equation | compartment | EC | gene rule | PMID
Alpha-glucuronidase, de-branching xylan | H2O + Xylan (4 backbone units, 1 glcur side chain) <-> D-Glucuronate + Xylotetraose | cytosol | - | WP_033338734.1 | -
Exo-xylosidase | 3 H2O + Xylotetraose <-> 4 D-Xylose | cytosol | - | WP_033340142.1 or WP_085066931.1 | -
Exo-xylosidase | 2 H2O + Xylotriose <-> 3 D-Xylose | cytosol | - | WP_033340142.1 or WP_085066931.1 | -
Exo-xylosidase | H2O + Xylobiose <-> 2 D-Xylose | cytosol | - | WP_033340142.1 or WP_085066931.1 | -
Xylanase (endo-acting) (extracellular) | H2O + Xylan (12 backbone units, 3 glcur side chain) -> Xylan (4 backbone units, 1 glcur side chain) + Xylan (8 backbone units, 2 glcur side chain) | extracellular space | - | WP_033342507.1 or WP_033343690.1 | -
Xylanase (endo-acting) (extracellular) | H2O + Xylan (8 backbone units, 2 glcur side chain) -> 2 Xylan (4 backbone units, 1 glcur side chain) | extracellular space | - | WP_033342507.1 or WP_033343690.1 | -

Genes: WP_033338734.1, WP_033342507.1, WP_033343690.1, WP_033340142.1, WP_085066931.1